# Protein export - Acinetobacter gyllenbergii
KEGG pathway agyl03060
Organism: Acinetobacter gyllenbergii (Prokaryotes > Bacteria > other Gammaproteobacteria > Acinetobacter)
Derived from the reference map by orthology, which does not show that the pathway is active here.
Class: Genetic Information Processing > Folding, sorting and degradation

Genes
* secY (FPL18_09230): preprotein translocase subunit SecY [K03076]
* secE (FPL18_05365): preprotein translocase subunit SecE [K03073]
* secG (FPL18_05120): preprotein translocase subunit SecG [K03075]
* secD (FPL18_10075): protein translocase subunit SecD [K03072]
* secF (FPL18_10070): protein translocase subunit SecF [K03074]
* yajC (FPL18_10080): preprotein translocase subunit YajC [K03210]
* yidC (FPL18_06990): membrane protein insertase YidC [K03217]
* secA (FPL18_10420): preprotein translocase subunit SecA [K03070; EC 7.4.2.8]
* secB (FPL18_04155): protein-export chaperone SecB [K03071]
* FPL18_02785: signal recognition particle protein [K03106; EC 3.6.5.4]
* ffs (FPL18_14200): signal recognition particle sRNA small type [K01983]
* ftsY (FPL18_17585): signal recognition particle-docking protein FtsY [K03110]
* tatA (FPL18_09505): Sec-independent protein translocase subunit TatA [K03116]
* tatB (FPL18_09500): twin-arginine translocase subunit TatB [K03117]
* tatC (FPL18_09495): twin-arginine translocase subunit TatC [K03118]
* lepB (FPL18_00565): signal peptidase I [K03100; EC 3.4.21.89]
* FPL18_06775: lipoprotein signal peptidase [K03101; EC 3.4.23.36]
